9913 (GEMsforTrophicLevels): Reactions with no subsystem
Organism: Bos taurus
3 reactions.

1. 3'-Phosphoadenylyl-sulfate:benzenamine N-sulfotransferase (R01861), EC 2.8.2.3
   aniline + PAPS ⇌ PAP + Benzenamine sulfate  (cytosol)

2. R06145, EC 2.4.1.87
   N-Acetyllactosamine (G00246) + UDP-D-galactose ⇌ Linear B type 2 trisaccharide + UDP (G10619)  (cytosol)

3. L-gulono-1,4-lactone:oxygen 3-oxidoreductase (R10053), EC 1.1.3.8
   L-gulono-1,4-lactone + O2 ⇌ ascorbate + H2O2  (cytosol)